L-threonine biosynthesis in Nostoc punctiforme PCC 73102

Class: Amino-acid biosynthesis. Proteins placed by automatic annotation (unreviewed entries).

Sub-pathway: L-threonine from L-aspartate
Step 1 of 5: aspartate kinase (EC 2.7.2.4). Genes: Npun_R4597 (B2IWV0)
  L-aspartate + ATP = 4-phospho-L-aspartate + ADP [RHEA:23776]
Step 2 of 5: aspartate-semialdehyde dehydrogenase (EC 1.2.1.11). Genes: asd (Npun_R0848, B2IT88)
  L-aspartate 4-semialdehyde + phosphate + NADP(+) = 4-phospho-L-aspartate + NADPH + H(+) [RHEA:24284]
Step 3 of 5: homoserine dehydrogenase (EC 1.1.1.3). Genes: Npun_R2750 (B2IUI1)
  L-homoserine + NADP(+) = L-aspartate 4-semialdehyde + NADPH + H(+) [RHEA:15761]
Step 5 of 5: threonine synthase (EC 4.2.3.1). Genes: Npun_F0743 (B2J9J6)
  O-phospho-L-homoserine + H2O = L-threonine + phosphate [RHEA:10840]
